# Apoptosis - Cercocebus atys (sooty mangabey)
KEGG pathway caty04210
Organism: Cercocebus atys (sooty mangabey) (Eukaryotes > Animals > Mammals > Primates)
The steps and any description are KEGG's general ones. This genome's genes are matched to them by orthology.
Class: Cellular Processes > Cell growth and death

Apoptosis is a genetically programmed process for the elimination of damaged or redundant cells by activation of caspases (aspartate-specific cysteine proteases). The onset of apoptosis is controlled by numerous interrelating processes. The 'extrinsic' pathway involves stimulation of members of the tumor necrosis factor (TNF) receptor subfamily, such as TNFRI, CD95/Fas or TRAILR (death receptors), located at the cell surface, by their specific ligands, such as TNF-alpha, FasL or TRAIL, respectively. The 'intrinsic' pathway is activated mainly by non-receptor stimuli, such as DNA damage, ER stress, metabolic stress, UV radiation or growth-factor deprivation. The central event in the 'intrinsic' pathway is the mitochondrial outer membrane permeabilization (MOMP), which leads to the release of cytochrome c. These two pathways converge at the level of effector caspases, such as caspase-3 and caspase-7. The third major pathway is initiated by the constituents of cytotoxic granules (e.g. Perforin and Granzyme B) that are released by CTLs (cytotoxic T-cells) and NK (natural killer) cells. Granzyme B, similarly to the caspases, cleaves its substrates after aspartic acid residues, suggesting that this protease has the ability to activate members of the caspase family directly. It is the balance between the pro-apoptotic and anti-apoptotic signals that eventually determines whether cells will undergo apoptosis, survive or proliferate. TNF family of ligands activates anti-apoptotic or cell-survival signals as well as apoptotic signals. NGF and Interleukin-3 promotes the survival, proliferation and differentiation of neurons or hematopoietic cells, respectively. Withdrawal of these growth factors leads to cell death, as described above.

Interactions and regulation (reference wiring, genes placed by orthology)
TNFSF10 activates TNFRSF10A/TNFRSF10B.
TNFRSF10A/TNFRSF10B activates FADD.
FADD activates CASP8 and CASP10.
CASP10 activates BID.
CASP8 activates CASP6, CASP3/105593734 [CASP3], CASP7 and BID.
CASP6 inhibits LMNA/LMNB2/LMNB1 and ACTG1/ACTB/105574978 [ACTB_G1].
CASP7 inhibits PARP1 group (PARP1, PARP2, PARP3, PARP4) and ACTG1/ACTB/105574978 [ACTB_G1].
CASP3/105593734 [CASP3] inhibits SPTAN1, PARP1 group, DFFA and ACTG1/ACTB/105574978 [ACTB_G1].
FASLG activates FAS.
FAS activates FADD and DAXX.
DAXX activates MAP3K5.
MAP3K5 activates MAPK10/MAPK9/MAPK8 by phosphorylation.
MAPK10/MAPK9/MAPK8 inhibits BCL2L1 and BCL2 by phosphorylation.
MAPK10/MAPK9/MAPK8 activates BID.
MAPK10/MAPK9/MAPK8 activates BAD, JUN and FOS by phosphorylation.
BAD inhibits BCL2.
BCL2 inhibits BAX and BAK1.
BCL2L1 inhibits BAX and BAK1.
FOS induces expression of TP53, FAS, FASLG, BCL2L11 and HRK.
JUN induces expression of TP53, FAS, FASLG, BCL2L11 and HRK.
CFLAR inhibits CASP8 and CASP10.
The complex of TRAF2 + ERN1 activates MAP3K5.
EIF2AK3 phosphorylates EIF2S1.
EIF2S1 activates ATF4.
ATF4 induces expression of DDIT3.
DDIT3 indirectly inhibits BCL2L1 and BCL2.
Calcium cation activates CAPN1/CAPN2.
CAPN1/CAPN2 activates 105588760 [CASP12].
105588760 [CASP12] activates CASP3/105593734 [CASP3] and CASP7.
NOL3 represses expression of CASP8.
GZMB inhibits TUBA3E group (TUBA3E, TUBA8, TUBAL3, 105571676 [TUBA], 105580387 [TUBA], 105580388 [TUBA], 105587029 [TUBA]), MCL1, LMNA/LMNB2/LMNB1, PARP1 group and DFFA.
GZMB activates CASP3/105593734 [CASP3], CASP7, CASP8 and BID.
TNF activates TNFRSF1A.
TNFRSF1A activates the complex of FADD + TRADD and the complex of TRAF2 + RIPK1 + TRADD.
The complex of FADD + TRADD activates CASP8 and CASP10.
TRAF2 activates DAB2IP and MAP3K14.
DAB2IP activates MAP3K5.
MAP3K14 activates CHUK/IKBKB/IKBKG by phosphorylation.
CHUK/IKBKB/IKBKG phosphorylates NFKBIA.
NFKBIA dissociates from NFKB1/RELA.
NFKB1/RELA induces expression of PTPN13, CFLAR, BIRC3 group (BIRC3, BIRC2, XIAP, BIRC8, BIRC5), GADD45G/GADD45B/GADD45A, TRAF1/TRAF2, BCL2L1 and BCL2A1.
The complex of CASP2 + PIDD1 activates BID.
CTSB group (CTSB, CTSC, CTSD, CTSF, CTSH, CTSK, CTSL, CTSO, CTSS, CTSV, CTSW, CTSZ, 105574805 [CTSL], 105584266 [CTSL]) inhibits BCL2L1, BCL2 and BIRC3 group.
CTSB group activates BID.
BIRC3 group inhibits CASP9, CASP3/105593734 [CASP3] and CASP7.
CASP9 inhibits PARP1 group.
CASP9 activates CASP6, CASP3/105593734 [CASP3] and CASP7.
MCL1 inhibits BCL2L11.
BCL2L11 inhibits BCL2L1 and BCL2.
BCL2L11 activates BAX.
DIABLO inhibits BIRC3 group.
SEPTIN4/105583319 [SEPT4] inhibits BIRC3 group.
HTRA2 inhibits BIRC3 group.
ATM activates TP53 by phosphorylation.
TP53 induces expression of BAK1, BAX, PIDD1, BID, APAF1, TP53AIP1, FAS, TNFRSF10A/TNFRSF10B and BBC3.
BBC3 inhibits BCL2 and BCL2L1.
105571593 [CYC] group (105571593 [CYC], 105588083 [CYC], 105589984 [CYC], 105590205 [CYC], 105595720 [CYC], 105597193 [CYC]) activates CASP9.
105571593 [CYC] group binds APAF1.
APAF1 activates CASP9.
NGF activates NTRK1.
NTRK1 indirectly activates PIK3CD group (PIK3CD, PIK3CB, PIK3CA, PIK3R2, PIK3R3, PIK3R1) and HRAS/KRAS/NRAS.
HRAS/KRAS/NRAS activates RAF1.
RAF1 activates MAP2K1/MAP2K2 by phosphorylation.
MAP2K1/MAP2K2 activates MAPK1/MAPK3 by phosphorylation.
MAPK1/MAPK3 indirectly induces expression of BCL2.
PIK3CD group activates Phosphatidylinositol-3,4,5-trisphosphate.
Phosphatidylinositol-3,4,5-trisphosphate activates PDPK1.
PDPK1 activates AKT3/AKT1/AKT2 by phosphorylation.
AKT3/AKT1/AKT2 inhibits BAD by phosphorylation.
AKT3/AKT1/AKT2 activates CHUK/IKBKB/IKBKG by phosphorylation.
IL3 activates IL3RA/CSF2RB.
IL3RA/CSF2RB activates HRAS/KRAS/NRAS.
IL3RA/CSF2RB indirectly activates PIK3CD group.

Genes
PIK3R2 (105571321): phosphatidylinositol 3-kinase regulatory subunit beta [K02649]
NFKB1 (105571369): nuclear factor NF-kappa-B p105 subunit isoform X1 [K02580]
CASP6 (105571423): caspase-6 isoform X1 [K04396; EC 3.4.22.59]
105571593: cytochrome c [K08738]
BCL2A1 (105571616): bcl-2-related protein A1 [K02162]
105571676: tubulin alpha-3 chain isoform X1 [K07374]
CTSH (105571724): pro-cathepsin H [K01366; EC 3.4.22.16]
ATF4 (105572871): cyclic AMP-dependent transcription factor ATF-4 [K04374]
PDPK1 (105573290): 3-phosphoinositide-dependent protein kinase 1 [K06276; EC 2.7.11.1]
APAF1 (105573341): apoptotic protease-activating factor 1 isoform X1 [K02084]
TNF (105573465): tumor necrosis factor [K03156]
IKBKG (105573773): NF-kappa-B essential modulator isoform X1 [K07210]
TUBA3E (105574111): LOW QUALITY PROTEIN: tubulin alpha-3E chain [K07374]
PARP3 (105574275): poly [ADP-ribose] polymerase 3 isoform X1 [K10798; EC 2.4.2.-]
IL3RA (105574782): LOW QUALITY PROTEIN: interleukin-3 receptor subunit alpha [K04737]
105574805: LOW QUALITY PROTEIN: putative cathepsin L-like protein 6 [K01365; EC 3.4.22.15]
AKT3 (105574942): RAC-gamma serine/threonine-protein kinase isoform X1 [K04456; EC 2.7.11.1]
105574978: LOW QUALITY PROTEIN: actin-like [K05692]
CSF2RB (105575809): cytokine receptor common subunit beta isoform X1 [K04738]
ENDOG (105576212): endonuclease G, mitochondrial [K01173]
SPTAN1 (105576219): spectrin alpha chain, non-erythrocytic 1 isoform X1 [K06114]
PTPN13 (105576773): tyrosine-protein phosphatase non-receptor type 13 isoform X1 [K02374]
MAPK10 (105576775): mitogen-activated protein kinase 10 isoform X1 [K04440; EC 2.7.11.24]
PARP1 (105576925): poly [ADP-ribose] polymerase 1 [K24070; EC 2.4.2.30]
CAPN2 (105576962): calpain-2 catalytic subunit [K03853; EC 3.4.22.53]
HRAS (105577198): GTPase HRas isoform X1 [K02833]
PIDD1 (105577217): p53-induced death domain-containing protein 1 isoform X1 [K10130]
CTSD (105577246): cathepsin D [K01379; EC 3.4.23.5]
FADD (105577297): FAS-associated death domain protein [K02373]
CTSW (105577420): cathepsin W isoform X1 [K08569; EC 3.4.22.-]
RELA (105577432): transcription factor p65 isoform X1 [K04735]
BAD (105577493): bcl2-associated agonist of cell death [K02158]
CTSF (105577616): LOW QUALITY PROTEIN: cathepsin F [K01373; EC 3.4.22.41]
CAPN1 (105577619): LOW QUALITY PROTEIN: calpain-1 catalytic subunit [K01367; EC 3.4.22.52]
BIRC5 (105577651): baculoviral IAP repeat-containing protein 5 isoform X1 [K08731]
CASP7 (105577913): caspase-7 isoform X1 [K04397; EC 3.4.22.60]
TNFRSF10A (105579211): tumor necrosis factor receptor superfamily member 10A [K04722]
TNFRSF10B (105579216): tumor necrosis factor receptor superfamily member 10B isoform X1 [K04722]
CTSV (105579323): cathepsin L2 [K01375; EC 3.4.22.43]
CTSB (105579388): cathepsin B [K01363; EC 3.4.22.1]
CFLAR (105580032): CASP8 and FADD-like apoptosis regulator isoform X1 [K04724]
CASP8 (105580035): caspase-8 [K04398; EC 3.4.22.61]
CASP10 (105580202): caspase-10 [K04400; EC 3.4.22.63]
105580387: LOW QUALITY PROTEIN: tubulin alpha-1C chain-like [K07374]
105580388: tubulin alpha-1B chain [K07374]
TRAF2 (105580591): TNF receptor-associated factor 2 isoform X1 [K03173; EC 2.3.2.27]
DFFA (105580881): DNA fragmentation factor subunit alpha [K02310]
PIK3CD (105580892): phosphatidylinositol 4,5-bisphosphate 3-kinase catalytic subunit delta isoform isoform X1 [K00922; EC 2.7.1.153]
CHUK (105581830): inhibitor of nuclear factor kappa-B kinase subunit alpha isoform X1 [K04467; EC 2.7.11.10]
TP53 (105582225): cellular tumor antigen p53 isoform X1 [K04451]
BCL2L1 (105582236): bcl-2-like protein 1 isoform X1 [K04570]
TP53AIP1 (105582640): p53-regulated apoptosis-inducing protein 1 isoform X1 [K13773]
EIF2S1 (105582856): eukaryotic translation initiation factor 2 subunit 1 [K03237]
TNFRSF1A (105583011): tumor necrosis factor receptor superfamily member 1A [K03158]
105583319: uncharacterized protein C17orf47 homolog [K16943]
SEPTIN4 (105583320): septin-4 isoform X1 [K16943]
CTSL (105584265): cathepsin L1 [K01365; EC 3.4.22.15]
105584266: LOW QUALITY PROTEIN: putative inactive cathepsin L-like protein CTSL3P [K01365; EC 3.4.22.15]
GADD45G (105584287): growth arrest and DNA damage-inducible protein GADD45 gamma [K04402]
CASP2 (105584645): caspase-2 isoform X1 [K02186; EC 3.4.22.55]
KRAS (105585038): GTPase KRas isoform X1 [K07827]
CTSZ (105585314): cathepsin Z [K08568; EC 3.4.18.1]
MAP3K14 (105585587): mitogen-activated protein kinase kinase kinase 14 [K04466; EC 2.7.11.25]
ITPR1 (105585726): LOW QUALITY PROTEIN: inositol 1,4,5-trisphosphate receptor type 1 [K04958]
RAF1 (105585803): RAF proto-oncogene serine/threonine-protein kinase isoform X1 [K04366; EC 2.7.11.1]
TNFSF10 (105586081): tumor necrosis factor ligand superfamily member 10 [K04721]
AIFM1 (105586270): apoptosis-inducing factor 1, mitochondrial isoform X1 [K04727; EC 1.-.-.-]
XIAP (105586304): E3 ubiquitin-protein ligase XIAP [K04725; EC 2.3.2.27]
PIK3CB (105586383): phosphatidylinositol 4,5-bisphosphate 3-kinase catalytic subunit beta isoform isoform X1 [K00922; EC 2.7.1.153]
105587029: tubulin alpha-4A chain isoform X1 [K07374]
FAS (105587157): tumor necrosis factor receptor superfamily member 6 [K04390]
DDIT3 (105587252): DNA damage-inducible transcript 3 protein [K04452]
TRADD (105587262): tumor necrosis factor receptor type 1-associated DEATH domain protein isoform X1 [K03171]
NOL3 (105587292): nucleolar protein 3 isoform X1 [K28177]
105588083: cytochrome c [K08738]
ACTG1 (105588610): actin, cytoplasmic 2 [K05692]
ATM (105588729): serine-protein kinase ATM isoform X1 [K04728; EC 2.7.11.1]
105588760: caspase-12 [K04741; EC 3.4.22.-]
NFKBIA (105589068): NF-kappa-B inhibitor alpha [K04734]
105589984: cytochrome c [K08738]
BCL2 (105590006): apoptosis regulator Bcl-2 isoform X1 [K02161]
MCL1 (105590194): induced myeloid leukemia cell differentiation protein Mcl-1 isoform X1 [K02539]
CTSK (105590201): cathepsin K [K01371; EC 3.4.22.38]
CTSS (105590202): cathepsin S isoform X1 [K01368; EC 3.4.22.27]
105590205: cytochrome c [K08738]
MAPK9 (105590417): mitogen-activated protein kinase 9 isoform X1 [K04440; EC 2.7.11.24]
ERN1 (105590750): serine/threonine-protein kinase/endoribonuclease IRE1 [K08852; EC 2.7.11.1, 3.1.26.-]
FOS (105590868): proto-oncogene c-Fos [K04379]
DIABLO (105590982): diablo homolog, mitochondrial isoform X1 [K10522]
BCL2L11 (105591145): bcl-2-like protein 11 isoform X1 [K16341]
BIRC8 (105591186): LOW QUALITY PROTEIN: baculoviral IAP repeat-containing protein 8 [K04725; EC 2.3.2.27]
TUBA8 (105591250): tubulin alpha-8 chain isoform X1 [K07374]
BID (105591256): BH3-interacting domain death agonist isoform X1 [K04726]
BIRC3 (105591400): baculoviral IAP repeat-containing protein 3 isoform X1 [K16060]
BIRC2 (105591401): baculoviral IAP repeat-containing protein 2 isoform X1 [K16060]
MAPK8 (105591436): mitogen-activated protein kinase 8 isoform X1 [K04440; EC 2.7.11.24]
LMNB2 (105591753): lamin-B2 isoform X1 [K07611]
GADD45B (105591754): growth arrest and DNA damage-inducible protein GADD45 beta [K04402]
MAP2K2 (105591800): dual specificity mitogen-activated protein kinase kinase 2 isoform X1 [K04369; EC 2.7.12.2]
HRK (105592737): activator of apoptosis harakiri [K02512]
CTSC (105592961): dipeptidyl peptidase 1 isoform X1 [K01275; EC 3.4.14.1]
ITPR3 (105593244): LOW QUALITY PROTEIN: inositol 1,4,5-trisphosphate receptor type 3 [K04960]
BAK1 (105593255): bcl-2 homologous antagonist/killer isoform X1 [K14021]
DAXX (105593386): death domain-associated protein 6 isoform X1 [K02308]
105593734: LOW QUALITY PROTEIN: caspase-3-like [K02187; EC 3.4.22.56]
PARP2 (105594070): poly [ADP-ribose] polymerase 2 [K10798, K28005; EC 2.4.2.-, 2.4.2.30]
DFFB (105594479): DNA fragmentation factor subunit beta isoform X1 [K02311; EC 3.-.-.-]
LMNA (105594502): lamin [K12641]
NTRK1 (105594539): high affinity nerve growth factor receptor isoform X1 [K03176; EC 2.7.10.1]
PIK3R3 (105594576): phosphatidylinositol 3-kinase regulatory subunit gamma isoform X1 [K02649]
BBC3 (105595200): bcl-2-binding component 3 isoform X1 [K10132]
BAX (105595265): apoptosis regulator BAX isoform X1 [K02159]
105595720: cytochrome c [K08738]
IKBKB (105595759): inhibitor of nuclear factor kappa-B kinase subunit beta isoform X1 [K07209; EC 2.7.11.10]
GADD45A (105595891): growth arrest and DNA damage-inducible protein GADD45 alpha [K04402]
JUN (105595973): transcription factor AP-1 [K04448]
NGF (105596338): beta-nerve growth factor isoform X1 [K02582]
NRAS (105596344): GTPase NRas isoform X1 [K07828]
RIPK1 (105596428): receptor-interacting serine/threonine-protein kinase 1 isoform X1 [K02861; EC 2.7.11.1]
AKT1 (105596769): RAC-alpha serine/threonine-protein kinase isoform X1 [K04456; EC 2.7.11.1]
HTRA2 (105596870): serine protease HTRA2, mitochondrial isoform X1 [K08669; EC 3.4.21.108]
PARP4 (105597073): poly [ADP-ribose] polymerase 4 [K10798; EC 2.4.2.-]
105597193: cytochrome c [K08738]
PRF1 (105597281): perforin-1 isoform X1 [K07818]
TUBAL3 (105597442): tubulin alpha chain-like 3 [K07374]
FASLG (105597557): tumor necrosis factor ligand superfamily member 6 [K04389]
PIK3CA (105597716): LOW QUALITY PROTEIN: phosphatidylinositol 4,5-bisphosphate 3-kinase catalytic subunit alpha isoform [K00922; EC 2.7.1.153]
CASP3 (105597738): caspase-3 [K02187; EC 3.4.22.56]
CTSO (105597892): cathepsin O [K01374; EC 3.4.22.42]
AKT2 (105597977): RAC-beta serine/threonine-protein kinase isoform X1 [K04456; EC 2.7.11.1]
MAPK1 (105598233): mitogen-activated protein kinase 1 [K04371; EC 2.7.11.24]
ACTB (105598339): actin, cytoplasmic 1 [K05692]
EIF2AK3 (105598836): eukaryotic translation initiation factor 2-alpha kinase 3 [K08860; EC 2.7.11.1]
MAPK3 (105598850): mitogen-activated protein kinase 3 [K04371; EC 2.7.11.24]
PIK3R1 (105599262): phosphatidylinositol 3-kinase regulatory subunit alpha isoform X1 [K02649]
CASP9 (105599419): caspase-9 isoform X1 [K04399; EC 3.4.22.62]
LMNB1 (105599697): lamin-B1 [K07611]
IL3 (105599729): interleukin-3 [K04736]
DAB2IP (105600049): disabled homolog 2-interacting protein isoform X1 [K19901]
GZMB (105600215): granzyme B [K01353; EC 3.4.21.79]
TRAF1 (105600240): TNF receptor-associated factor 1 isoform X1 [K03172]
MAP3K5 (105600400): mitogen-activated protein kinase kinase kinase 5 isoform X1 [K04426; EC 2.7.11.25]
MAP2K1 (105601165): dual specificity mitogen-activated protein kinase kinase 1 [K04368; EC 2.7.12.2]
ITPR2 (105601409): inositol 1,4,5-trisphosphate receptor type 2 isoform X1 [K04959]

Compounds on the reference map, across all species
Hydrogen peroxide; Calcium cation; Sphingosine; Phosphatidylinositol-3,4,5-trisphosphate

Related pathways
MAPK signaling pathway; Calcium signaling pathway; NF-kappa B signaling pathway; p53 signaling pathway; Protein processing in endoplasmic reticulum; PI3K-Akt signaling pathway; Natural killer cell mediated cytotoxicity; TNF signaling pathway
